# Cationic antimicrobial peptide (CAMP) resistance - Limnoglobus roseus
KEGG pathway lrs01503
Organism: Limnoglobus roseus (Prokaryotes > Bacteria > Planctomycetota > Limnoglobus)
The steps and any description are KEGG's general ones. This genome's genes are matched to them by orthology.
Class: Human Diseases > Drug resistance: antimicrobial

Cationic antimicrobial peptides (CAMPs) play an important role in host defense against microbial infection and are key components of the innate immune response. These are found among all classes of life ranging from prokaryotes to humans. In addition to the natural peptides, thousands of synthetic variants have been produced. CAMPs weaken the integrity of the bacterial inner and outer membranes and subsequently kill bacterial cells. On the other hand, bacteria have developed a number of mechanisms against CAMPs. These resistance mechanisms include decreased affinity to CAMPs by substitution of anionic cell surface constituents with cationic molecules; biosynthesis and crosslinking of cell envelope components; external trapping mechanisms that bind or neutralize the CAMPs by direct secretion of proteins, or the release of CAMPs binding molecules from the host cell surface; membrane efflux pumps; and production of peptidases.

Interactions and regulation (reference wiring, genes placed by orthology):
- PX52LOC_00785 [lpxA] activates KDO2-lipid A.

Genes:
- PX52LOC_03852: PDZ domain-containing protein [K04771; EC 3.4.21.107]
- PX52LOC_04175: hypothetical protein [K04771; EC 3.4.21.107]
- PX52LOC_04894: PDZ domain-containing protein [K04771; EC 3.4.21.107]
- PX52LOC_07144: PDZ domain-containing protein [K04771; EC 3.4.21.107]
- PX52LOC_07145: serine protease [K04771; EC 3.4.21.107]
- PX52LOC_07424: PDZ domain-containing protein [K04771; EC 3.4.21.107]
- PX52LOC_00687: PDZ domain-containing protein [K04771; EC 3.4.21.107]
- PX52LOC_00893: serine protease [K04771; EC 3.4.21.107]
- PX52LOC_00894: PDZ domain-containing protein [K04771; EC 3.4.21.107]
- PX52LOC_02160: PDZ domain-containing protein [K04771; EC 3.4.21.107]
- PX52LOC_02598: serine protease [K04771; EC 3.4.21.107]
- PX52LOC_06852: efflux RND transporter periplasmic adaptor subunit [K03585]
- PX52LOC_07869: efflux RND transporter periplasmic adaptor subunit [K03585]
- PX52LOC_00785: acyl-ACP--UDP-N-acetylglucosamine O-acyltransferase [K00677; EC 2.3.1.129]
